Target: Dlx2
Organism: Mus musculus (translated from human by orthology)
Identifier: P40764
Protein name: Homeobox protein DLX-2

Regulation collected from pathway and interaction resources:
- Msx1 (Homeobox protein MSX-1) inhibits Dlx2 [Lit-BM-17, SIGNOR; PMID 9111364]
- Msx2 (Homeobox protein MSX-2) inhibits Dlx2 [HPRD, SIGNOR; PMID 9111364]
- Signalling regulators without a cited paper, each activates Dlx2: Six3 [Wang]
- Dlx2 (Homeobox protein DLX-2) induces transcription of Dlx2 [ExTRI, NTNU.Curated; PMID 11763998, 11929847, 18086710, 19212323, 21504905]
- Pitx2 (Pituitary homeobox 2) induces transcription of Dlx2 [ExTRI, TFactS; PMID 11763998, 11929847, 21504905, 23349981]
- Foxj1 (Forkhead box protein J1) induces transcription of Dlx2 [ExTRI, NTNU.Curated; PMID 21504905]
- Foxp3 (Forkhead box protein P3) regulates transcription of Dlx2 [HTRIdb; PMID 20554955]
- Kmt2a (Histone-lysine N-methyltransferase 2A) induces transcription of Dlx2 [Pavlidis2021; PMID 19212323]
- Msx2 (Homeobox protein MSX-2) represses transcription of Dlx2 [ExTRI, GEREDB, NTNU.Curated; PMID 11763998]